# Cysteine and methionine metabolism - Sphingobium amiense
KEGG pathway sami00270
Organism: Sphingobium amiense (Prokaryotes > Bacteria > Alphaproteobacteria > Sphingobium)
Genes are placed on KEGG's reference pathway by orthology. The organism may not use every step.
Class: Metabolism > Amino acid metabolism

Cysteine and methionine are sulfur-containing amino acids. Cysteine is synthesized from serine through different pathways in different organism groups. In bacteria and plants, cysteine is converted from serine (via acetylserine) by transfer of hydrogen sulfide. In animals, methionine-derived homocysteine is used as sulfur source and its condensation product with serine (cystathionine) is converted to cysteine. Cysteine is metabolized to pyruvate in multiple routes. Methionine is an essential amino acid, which animals cannot synthesize. In bacteria and plants, methionine is synthesized from aspartate. S-Adenosylmethionine (SAM), synthesized from methionine and ATP, is a methyl group donor in many important transfer reactions including DNA methylation for regulation of gene expression. SAM may also be used to regenerate methionine in the methionine salvage pathway.

Cysteine biosynthesis, serine => cysteine (module M00021, complete in this genome):
1) L-Serine <=> O-Acetyl-L-serine. L-Serine + Acetyl-CoA <=> O-Acetyl-L-serine + CoA (R00586, EC 2.3.1.30). Catalysed by serine O-acetyltransferase: SAMIE_1005900, SAMIE_1020350.
2) O-Acetyl-L-serine + Hydrogen sulfide => L-Cysteine. O-Acetyl-L-serine + Hydrogen sulfide <=> L-Cysteine + Acetate (R00897, EC 2.5.1.47). Catalysed by cysteine synthase: SAMIE_1020080, SAMIE_1020580.

Methionine biosynthesis, aspartate => homoserine => methionine (module M00017, partly present):
1) L-Aspartate => 4-Phospho-L-aspartate. ATP + L-Aspartate <=> ADP + 4-Phospho-L-aspartate (R00480, EC 2.7.2.4). Catalysed by aspartate kinase: SAMIE_1022020.
2) 4-Phospho-L-aspartate => L-Aspartate 4-semialdehyde. L-Aspartate 4-semialdehyde + Orthophosphate + NADP+ <=> 4-Phospho-L-aspartate + NADPH + H+ (R02291, EC 1.2.1.11). Catalysed by aspartate-semialdehyde dehydrogenase: SAMIE_1012800.
3) L-Aspartate 4-semialdehyde <=> L-Homoserine. L-Homoserine + NAD+ <=> L-Aspartate 4-semialdehyde + NADH + H+ (R01773, EC 1.1.1.3). Catalysed by homoserine dehydrogenase: SAMIE_1025680. Alternatively: L-Homoserine + NADP+ <=> L-Aspartate 4-semialdehyde + NADPH + H+ (R01775, EC 1.1.1.3). Catalysed by homoserine dehydrogenase: SAMIE_1025680.
4) L-Homoserine <=> O-Succinyl-L-homoserine. Succinyl-CoA + L-Homoserine <=> CoA + O-Succinyl-L-homoserine (R01777, EC 2.3.1.46). Catalysed by homoserine O-acetyltransferase/O-succinyltransferase: SAMIE_1033060.
5) O-Succinyl-L-homoserine => L-Cystathionine. Reaction R03260. No gene is listed for this step.
6) From the product of step 3: L-Homoserine => O-Phospho-L-homoserine. Reaction R01771. No gene is listed for this step.
7) O-Phospho-L-homoserine => L-Cystathionine. Reaction R13363. No gene is listed for this step.
8) L-Cystathionine => L-Homocysteine. L-Cystathionine + H2O <=> L-Homocysteine + Ammonia + Pyruvate (R01286, EC 4.4.1.13). Catalysed by cysteine-S-conjugate beta-lyase: SAMIE_1024740.
9) L-Homocysteine => L-Methionine. 5-Methyltetrahydrofolate + L-Homocysteine <=> Tetrahydrofolate + L-Methionine (R00946, EC 2.1.1.13). Catalysed by 5-methyltetrahydrofolate--homocysteine methyltransferase: SAMIE_1021250, SAMIE_1021260.

Methionine degradation (module M00035, partly present):
1) L-Methionine => S-Adenosyl-L-methionine. Orthophosphate + Diphosphate + S-Adenosyl-L-methionine <=> ATP + L-Methionine + H2O (R00177, EC 2.5.1.6). Catalysed by S-adenosylmethionine synthetase: SAMIE_1003040.
2) S-Adenosyl-L-methionine => S-Adenosyl-L-homocysteine. Reaction R04858. No gene is listed for this step.
3) S-Adenosyl-L-homocysteine => L-Homocysteine. S-Adenosyl-L-homocysteine + H2O <=> Adenosine + L-Homocysteine (R00192, EC 3.13.2.1). Catalysed by adenosylhomocysteinase: SAMIE_1012880.
4) L-Serine + L-Homocysteine => L-Cystathionine. Reaction R01290. No gene is listed for this step.

Further reactions:
S-Adenosylmethioninamine => 5'-Methylthioadenosine. S-Adenosylmethioninamine + Putrescine <=> 5'-Methylthioadenosine + Spermidine (R01920, EC 2.5.1.16). Catalysed by spermidine synthase: SAMIE_3001630.
5'-Methylthioadenosine => 5-Methylthio-D-ribose. 5'-Methylthioadenosine + H2O <=> Adenine + 5-Methylthio-D-ribose (R01401, EC 3.2.2.9). Catalysed by adenosylhomocysteine nucleosidase: SAMIE_1023880.
5'-Methylthioadenosine => S-Methyl-5-thio-D-ribose 1-phosphate. 5'-Methylthioadenosine + Orthophosphate <=> Adenine + S-Methyl-5-thio-D-ribose 1-phosphate (R01402, EC 2.4.2.28). Catalysed by purine-nucleoside/S-methyl-5'-thioadenosine phosphorylase / adenosine deaminase: SAMIE_1032780.
S-Adenosyl-L-homocysteine => S-Ribosyl-L-homocysteine. S-Adenosyl-L-homocysteine + H2O <=> S-Ribosyl-L-homocysteine + Adenine (R00194, EC 3.2.2.9). Catalysed by adenosylhomocysteine nucleosidase: SAMIE_1023880.
L-Methionine => Methanethiol. L-Methionine + H2O <=> Methanethiol + Ammonia + 2-Oxobutanoate (R00654, EC 4.4.1.11). Catalysed by methionine-gamma-lyase: SAMIE_1029250.
L-Homoserine => O-Acetyl-L-homoserine. Acetyl-CoA + L-Homoserine <=> CoA + O-Acetyl-L-homoserine (R01776, EC 2.3.1.31). Catalysed by homoserine O-acetyltransferase/O-succinyltransferase: SAMIE_1033060.
2-Oxobutanoate <=> (S)-2-Aminobutanoate. (S)-2-Aminobutanoate + 2-Oxoglutarate <=> 2-Oxobutanoate + L-Glutamate (R10991, EC 2.6.1.42). Catalysed by branched-chain amino acid aminotransferase: SAMIE_1025950.
(S)-2-Aminobutanoate => gamma-L-Glutamyl-L-2-aminobutyrate. ATP + L-Glutamate + (S)-2-Aminobutanoate <=> ADP + Orthophosphate + gamma-L-Glutamyl-L-2-aminobutyrate (R10993, EC 6.3.2.2). Catalysed by glutamate---cysteine ligase: SAMIE_1031860.
O-Succinyl-L-homoserine => L-Homocysteine. O-Succinyl-L-homoserine + Hydrogen sulfide <=> L-Homocysteine + Succinate (R01288, EC 2.5.1.-). Catalysed by O-succinylhomoserine sulfhydrylase: SAMIE_1010210.
L-Cysteine <=> Pyruvate. L-Cysteine + H2O <=> Hydrogen sulfide + Pyruvate + Ammonia (R00782, EC 4.4.1.13). Catalysed by cysteine-S-conjugate beta-lyase: SAMIE_1024740.
3-Sulfino-L-alanine => 3-Sulfinylpyruvate. 3-Sulfino-L-alanine + 2-Oxoglutarate <=> 3-Sulfinylpyruvate + L-Glutamate (R02619, EC 2.6.1.1). Catalysed by aspartate aminotransferase: SAMIE_1036010.
Mercaptopyruvate => Pyruvate. Mercaptopyruvate + Thioredoxin <=> Hydrogen sulfide + Pyruvate + Thioredoxin disulfide (R03105, EC 2.8.1.2). Catalysed by thiosulfate/3-mercaptopyruvate sulfurtransferase: SAMIE_1024730.
L-Cysteine <=> Mercaptopyruvate. L-Cysteine + 2-Oxoglutarate <=> Mercaptopyruvate + Glutamate (R00896, EC 2.6.1.1). Catalysed by aspartate aminotransferase: SAMIE_1036010.
L-Cysteate <=> 3-Sulfopyruvate. L-Cysteate + 2-Oxoglutarate <=> 3-Sulfopyruvate + L-Glutamate (R02433, EC 2.6.1.1). Catalysed by aspartate aminotransferase: SAMIE_1036010.
L-Cystine => Thiocysteine. L-Cystine + H2O <=> Pyruvate + Ammonia + Thiocysteine (R02408, EC 4.4.1.13). Catalysed by cysteine-S-conjugate beta-lyase: SAMIE_1024740.
L-Serine => Dehydroalanine. L-Serine <=> Dehydroalanine + H2O (R00590, EC 4.3.1.17). Catalysed by L-serine dehydratase: SAMIE_1016620.
O-Phospho-L-serine <=> 3-Phosphonooxypyruvate. O-Phospho-L-serine + 2-Oxoglutarate <=> 3-Phosphonooxypyruvate + L-Glutamate (R04173, EC 2.6.1.52). Catalysed by phosphoserine aminotransferase: SAMIE_1035670.
3-Phosphonooxypyruvate <=> 3-Phospho-D-glycerate. 3-Phospho-D-glycerate + NAD+ <=> 3-Phosphonooxypyruvate + NADH + H+ (R01513, EC 1.1.1.95). Catalysed by D-3-phosphoglycerate dehydrogenase / 2-oxoglutarate reductase: SAMIE_1035680.
O-Phospho-L-serine => L-Cysteine. O-Phospho-L-serine + Hydrogen sulfide <=> L-Cysteine + Orthophosphate (R07274, EC 2.5.1.47). Catalysed by cysteine synthase: SAMIE_1020080, SAMIE_1020580.
L-Methionine S-oxide => L-Methionine. L-Methionine + Thioredoxin disulfide + H2O <=> L-Methionine S-oxide + Thioredoxin (R02025, EC 1.8.4.14). Catalysed by L-methionine (R)-S-oxide reductase: SAMIE_1010030.
(2R)-3-Sulfolactate <=> 3-Sulfopyruvate. (2R)-3-Sulfolactate + NAD+ <=> 3-Sulfopyruvate + NADH + H+ (R07136, EC 1.1.1.37). Catalysed by malate dehydrogenase: SAMIE_1003580.

Modules complete in this genome:
Cysteine biosynthesis, serine => cysteine (M00021)
